Purine catabolism in Morganella morganii FDAARGOS 63
Subsystem of AGORA2 Morganella morganii FDAARGOS 63, a genome-scale metabolic model of Morganella morganii FDAARGOS 63, version 2.01. It holds 12 reactions and 16 genes.
Reactions are grouped by the subsystem they have in other AGORA2 strains.

1. 5aizc decarboxylase, EC 4.1.1.21
   5-amino-1-(5-phospho-D-ribosyl)imidazole-4-carboxylate + proton → 5-amino-1-(5-phospho-D-ribosyl)imidazole + Carbon dioxide  (cytoplasm)
   Genes: (Morganella_morganii_FDAARGOS_63__.RAST.CDS.100 and Morganella_morganii_FDAARGOS_63__.RAST.CDS.101) or Morganella_morganii_FDAARGOS_63__.RAST.CDS.101 or Morganella_morganii_FDAARGOS_63__.RAST.CDS.100
   MetaNetX MNXR81638

2. Adenosine Deaminase, EC 3.5.4.4
   Adenosine + Water + proton → Inosine + Ammonium  (cytoplasm)
   Genes: Morganella_morganii_FDAARGOS_63__.RAST.CDS.3105
   Rhea 24411; KEGG R01560; MetaNetX MNXR95432

3. Purine-Nucleoside Phosphorylase (Inosine), EC 2.4.2.1, 2.4.2.15
   Inosine + hydrogenphosphate ⇌ Hypoxanthine + alpha-D-Ribose 1-phosphate  (cytoplasm)
   Genes: Morganella_morganii_FDAARGOS_63__.RAST.CDS.3753 or Morganella_morganii_FDAARGOS_63__.RAST.CDS.1491 or Morganella_morganii_FDAARGOS_63__.RAST.CDS.1935 or Morganella_morganii_FDAARGOS_63__.RAST.CDS.2388
   Rhea 27649; KEGG R01863; MetaNetX MNXR103347

4. Purine-Nucleoside Phosphorylase (Deoxyinosine), EC 2.4.2.1, 2.4.2.4
   Deoxyinosine + hydrogenphosphate ⇌ 2-Deoxy-D-ribose 1-phosphate + Hypoxanthine  (cytoplasm)
   Genes: Morganella_morganii_FDAARGOS_63__.RAST.CDS.1935 or Morganella_morganii_FDAARGOS_63__.RAST.CDS.1491 or Morganella_morganii_FDAARGOS_63__.RAST.CDS.2388 or Morganella_morganii_FDAARGOS_63__.RAST.CDS.3753
   Rhea 27753; KEGG R02748; MetaNetX MNXR103348

5. Purine-Nucleoside Phosphorylase (Deoxyadenosine), EC 2.4.2.1
   2-deoxyadenosine + hydrogenphosphate ⇌ 2-Deoxy-D-ribose 1-phosphate + Adenine  (cytoplasm)
   Genes: Morganella_morganii_FDAARGOS_63__.RAST.CDS.3753 or Morganella_morganii_FDAARGOS_63__.RAST.CDS.1935 or Morganella_morganii_FDAARGOS_63__.RAST.CDS.1491 or Morganella_morganii_FDAARGOS_63__.RAST.CDS.2388
   Rhea 27745; KEGG R02557; MetaNetX MNXR103344

6. Purine-Nucleoside Phosphorylase (Deoxyguanosine), EC 2.4.2.1, 2.4.2.4
   Deoxyguanosine + hydrogenphosphate ⇌ 2-Deoxy-D-ribose 1-phosphate + Guanine  (cytoplasm)
   Genes: Morganella_morganii_FDAARGOS_63__.RAST.CDS.2388 or Morganella_morganii_FDAARGOS_63__.RAST.CDS.1491 or Morganella_morganii_FDAARGOS_63__.RAST.CDS.1935 or Morganella_morganii_FDAARGOS_63__.RAST.CDS.3753
   Rhea 27741; KEGG R01969; MetaNetX MNXR103346

7. Guanine Deaminase, EC 3.5.4.3
   Guanine + Water + proton → Ammonium + Xanthine  (cytoplasm)
   Genes: Morganella_morganii_FDAARGOS_63__.RAST.CDS.1775
   Rhea 14668; KEGG R01676; MetaNetX MNXR100464

8. Xanthine phosphoribosyltransferase, reversible, EC 2.4.2.22, 2.4.2.8
   Diphosphate + Xanthosine 5-phosphate ⇌ 5-Phospho-alpha-D-ribose 1-diphosphate + Xanthine  (cytoplasm)
   Genes: Morganella_morganii_FDAARGOS_63__.RAST.CDS.1835 or Morganella_morganii_FDAARGOS_63__.RAST.CDS.2006
   MetaNetX MNXR70076

9. Xanthine:NAD+ Oxidoreductase, EC 1.17.1.4
   Water + Nicotinamide adenine dinucleotide + Xanthine → proton + Nicotinamide adenine dinucleotide - reduced + Urate  (cytoplasm)
   Genes: Morganella_morganii_FDAARGOS_63__.RAST.CDS.1801 and Morganella_morganii_FDAARGOS_63__.RAST.CDS.1802 and Morganella_morganii_FDAARGOS_63__.RAST.CDS.1800
   MetaNetX MNXR5348

10. Purine-Nucleoside Phosphorylase (Guanosine), EC 2.4.2.1, 2.4.2.15
   Guanosine + hydrogenphosphate ⇌ Guanine + alpha-D-Ribose 1-phosphate  (cytoplasm)
   Genes: Morganella_morganii_FDAARGOS_63__.RAST.CDS.3753 or Morganella_morganii_FDAARGOS_63__.RAST.CDS.2388 or Morganella_morganii_FDAARGOS_63__.RAST.CDS.1935 or Morganella_morganii_FDAARGOS_63__.RAST.CDS.1491
   Rhea 13236; KEGG R02147; MetaNetX MNXR103345

11. adenosine hydrolase, EC 3.2.2.8
   Adenosine + Water → Adenine + D-ribose  (cytoplasm)
   Genes: Morganella_morganii_FDAARGOS_63__.RAST.CDS.521 or Morganella_morganii_FDAARGOS_63__.RAST.CDS.2916
   MetaNetX MNXR68287

12. 5-Nucleotidase (IMP), EC 3.1.3.5, 3.1.3.99
   Water + IMP → Inosine + hydrogenphosphate  (cytoplasm)
   Genes: Morganella_morganii_FDAARGOS_63__.RAST.CDS.122
   Rhea 27721; KEGG R01126; MetaNetX MNXR102030